Organism: Corvus brachyrhynchos. Proteins placed by automatic annotation (unreviewed entries).

Member: carnitine O-palmitoyltransferase (EC 2.3.1.21). Genes: N302_01514 (A0A091F4L7)
  (R)-carnitine + hexadecanoyl-CoA = O-hexadecanoyl-(R)-carnitine + CoA [RHEA:12661]
Member: carnitine O-palmitoyltransferase (EC 2.3.1.21); carnitine O-octanoyltransferase (EC 2.3.1.137). Genes: N302_09184 (A0A091EQP7)
  (R)-carnitine + hexadecanoyl-CoA = O-hexadecanoyl-(R)-carnitine + CoA [RHEA:12661]
  octanoyl-CoA + (R)-carnitine = O-octanoyl-(R)-carnitine + CoA [RHEA:17177]
  4,8-dimethylnonanoyl-CoA + (R)-carnitine = O-4,8-dimethylnonanoyl-(R)-carnitine + CoA [RHEA:44860]
  decanoyl-CoA + (R)-carnitine = O-decanoyl-(R)-carnitine + CoA [RHEA:44828]
  (R)-carnitine + octadecanoyl-CoA = O-octadecanoyl-(R)-carnitine + CoA [RHEA:44840]
  dodecanoyl-CoA + (R)-carnitine = O-dodecanoyl-R-carnitine + CoA [RHEA:40279]
  (R)-carnitine + (9Z)-octadecenoyl-CoA = O-(9Z)-octadecenoyl-(R)-carnitine + CoA [RHEA:44856]
  eicosanoyl-CoA + (R)-carnitine = O-eicosanoyl-(R)-carnitine + CoA [RHEA:44844]
  tetradecanoyl-CoA + (R)-carnitine = O-tetradecanoyl-(R)-carnitine + CoA [RHEA:44832]
  (9Z)-tetradecenoyl-CoA + (R)-carnitine = O-(9Z)-tetradecenoyl-(R)-carnitine + CoA [RHEA:44848]
  (5Z)-tetradecenoyl-CoA + (R)-carnitine = O-(5Z)-tetradecenoyl-(R)-carnitine + CoA [RHEA:44852]
Member: carnitine O-octanoyltransferase (EC 2.3.1.137). Genes: N302_03046 (A0A091F2Y2)
  octanoyl-CoA + (R)-carnitine = O-octanoyl-(R)-carnitine + CoA [RHEA:17177]
  4,8-dimethylnonanoyl-CoA + (R)-carnitine = O-4,8-dimethylnonanoyl-(R)-carnitine + CoA [RHEA:44860]
Member. Genes: N302_05432 (A0A091E6U2)
  (3S)-hydroxyhexadecanoyl-CoA + NAD(+) = 3-oxohexadecanoyl-CoA + NADH + H(+) [RHEA:31159]
  (3S)-hydroxydecanoyl-CoA + NAD(+) = 3-oxodecanoyl-CoA + NADH + H(+) [RHEA:31187]
  (3S)-hydroxyhexadecanoyl-CoA = (2E)-hexadecenoyl-CoA + H2O [RHEA:31163]
Other members. Genes: N302_15685 (A0A091EEX0)

Pathway: fatty acid beta-oxidation (lipid metabolism) in Corvus brachyrhynchos.
